Tetrahydrofolate biosynthesis in Amycolatopsis rifamycinica

Class: Cofactor biosynthesis. Proteins placed by automatic annotation (unreviewed entries).

Sub-pathway: 2-amino-4-hydroxy-6-hydroxymethyl-7,8-dihydropteridine diphosphate from 7,8-dihydroneopterin triphosphate
Step 3 of 4: dihydroneopterin aldolase (EC 4.1.2.25). Genes: DV20_20115 (A0A066U7T2)
  7,8-dihydroneopterin = 6-hydroxymethyl-7,8-dihydropterin + glycolaldehyde [RHEA:10540]
Step 4 of 4: 2-amino-4-hydroxy-6-hydroxymethyldihydropteridine diphosphokinase (EC 2.7.6.3). Genes: DV20_20120 (A0A066U839)
  6-hydroxymethyl-7,8-dihydropterin + ATP = (7,8-dihydropterin-6-yl)methyl diphosphate + AMP + H(+) [RHEA:11412]

Not placed at a step:
Other members. Genes: DV20_36885 (A0A066TQ16), DV20_00870 (A0A066UA25)
